Carbohydrate-active enzymes of one genome, by CAZy family (JGI protein ids).
Glycoside Hydrolases (GH) in 270 proteins; GlycosylTransferases (GT) in 100 proteins; Polysaccharide Lyases (PL) in 11 proteins; Carbohydrate Esterases (CE) in 27 proteins; Auxiliary Activitys (AA) in 113 proteins; Carbohydrate-Binding Modules (CBM) in 49 proteins

GH1 (1): 2207
GH2 (9): 149588; 450864; 458359; 510054; 506078; 460657; 491960; 213836; 249349
GH3 (20): 178338; 437221; 445442; 472419; 474288; 453356; 497940; 458343; 112933; 448511; 497504; 489208; 237152; 442920; 454213; 254296; 493903; 444076; 315261; 411566
GH5 (17): 136057; 509721; 285474; 479306; 21762; 498726; 493211; 441603; 475477; 435864; 104050; 401066; 458835; 131120; 151820; 504152; 478772
GH6 (1): 387136
GH7 (5): 441625; 319509; 406986; 506950; 105554
GH10 (4): 282306; 490857; 311131; 150737
GH11 (3): 486514; 454247; 34415
GH12 (1): 21465
GH13 (4): 496327; 495755; 483014; 474952
GH13+GH133 (1): 474880
GH15 (1): 134787
GH15+CBM20 (1): 190509
GH16 (16): 11542; 501146; 202099; 140224; 507912; 499761; 439874; 94766; 11022; 484004; 150375; 287077; 161950; 499465; 16090; 265788
GH17 (7): 404608; 499438; 183898; 97347; 35713; 455683; 453905
GH18 (15): 500406; 469478; 492371; 425625; 376785; 248058; 509487; 380564; 326924; 312269; 197548; 498732; 496877; 230020; 187322
GH18+CBM18 (1): 490751
GH18+CBM18+GH18 (1): 151631
GH20 (2): 2606; 202264
GH25 (1): 493732
GH27 (2): 311072; 444775
GH27+CBMnc (1): 420851
GH28 (3): 192300; 481538; 439876
GH29 (2): 345452; 467332
GH30 (3): 493382; 398259; 201794
GH31 (6): 470679; 485541; 496493; 474173; 494541; 452723
GH32 (1): 500004
GH35 (5): 330458; 407646; 318929; 326723; 441439
GH36 (2): 250107; 444471
GH37 (2): 463347; 455046
GH38 (1): 96453
GH42 (1): 272533
GH43 (11): 56418; 470661; 59359; 472820; 31501; 234731; 39138; 144548; 194511; 491901; 474711
GH43+CBM35 (3): 72243; 21850; 325447
GH43+CBM66 (1): 418317
GH43+CBM91 (3): 457951; 106046; 488703
GH43+CBMnc (1): 441707
GH45 (1): 444343
GH47 (11): 499812; 497391; 508531; 497541; 485659; 117463; 221567; 443163; 257452; 495642; 444363
GH51 (2): 199268; 130229
GH54+CBM42 (1): 203520
GH55 (7): 504204; 369824; 510294; 409837; 451641; 476567; 490479
GH62 (1): 503845
GH63 (1): 161221
GH64 (3): 495006; 183847; 471191
GH67 (1): 435977
GH71 (2): 51201; 505592
GH72 (4): 307353; 55039; 219911; 506153
GH72+CBM43 (2): 441682; 473990
GH75 (2): 79491; 503532
GH76 (11): 274968; 483871; 258413; 273589; 162036; 37894; 293628; 44808; 137558; 482800; 77547
GH78 (5): 266731; 497023; 363882; 507813; 476867
GH79 (7): 494175; 507371; 484588; 473960; 498178; 365435; 492311
GH81 (1): 495080
GH88 (1): 496437
GH92 (7): 203124; 386479; 503311; 477298; 468737; 145998; 499353
GH93 (3): 436440; 476453; 280257
GH94 (1): 286724
GH105 (3): 11985; 484956; 499544
GH115 (1): 447962
GH125 (3): 492808; 490485; 450420
GH127 (1): 119492
GH128 (4): 50130; 444276; 105702; 470784
GH131 (1): 482211
GH132 (2): 501001; 75175
GH133 (1): 474862
GH142 (1): 450620
GH146 (1): 480533
GH152 (1): 221024
GH154 (1): 481623
GH195 (1): 474943
GHnc (8): 360101; 496255; 459837; 192638; 450205; 472254; 491160; 465758
GT1 (13): 429353; 194569; 285584; 402749; 510161; 221098; 463997; 429348; 278026; 238928; 458579; 490747; 343486
GT2 (12): 487251; 500916; 476412; 423447; 452863; 432519; 37549; 489115; 357794; 504501; 340732; 450312
GT3 (1): 446942
GT4 (5): 231283; 443834; 456243; 482990; 508583
GT8 (3): 403108; 253440; 373918
GT15 (6): 48254; 183679; 446537; 459257; 42506; 279974
GT17 (1): 488071
GT20 (3): 498601; 498034; 65723
GT21 (1): 459961
GT22 (4): 283275; 347031; 479245; 491706
GT24 (1): 463982
GT31 (4): 372966; 113312; 309813; 501016
GT32 (3): 317770; 494787; 114631
GT33 (1): 497776
GT34 (2): 200183; 16059
GT35 (1): 95287
GT39 (3): 487629; 478794; 484947
GT41 (1): 373412
GT48 (1): 404771
GT50 (1): 477507
GT57 (2): 408869; 472837
GT58 (1): 486736
GT59 (1): 169806
GT62 (4): 299131; 484821; 151835; 477097
GT66 (1): 463357
GT69 (2): 500968; 194719
GT76 (1): 470913
GT90 (6): 480712; 473493; 170709; 504884; 468074; 398310
GT139 (1): 479756
GTnc (14): 498430; 495009; 291034; 500573; 501959; 305870; 217209; 361125; 67741; 492772; 336960; 452523; 489624; 295865
PL1 (2): 490257; 78188
PL3 (1): 500559
PL4 (4): 501928; 488206; 492861; 502680
PL20 (2): 464136; 481359
PL26 (1): 313254
PL42 (1): 55395
CE1 (4): 31568; 483985; 466681; 488053
CE3 (2): 432701; 497131
CE4 (3): 473556; 499331; 459390
CE5 (6): 487830; 492155; 468789; 122711; 34892; 153677
CE8 (1): 485309
CE8+CE8+CE8+CE8 (1): 507524
CE9 (1): 488463
CE12 (2): 207765; 496932
CE15 (2): 496470; 444089
CE16 (2): 60371; 487989
CEnc (1): 457492
AA1 (8): 34761; 496694; 81790; 253317; 20470; 54517; 219616; 494311
AA2 (4): 449639; 508648; 473754; 498525
AA3 (49): 448643; 485302; 510699; 485584; 510204; 503485; 479693; 459708; 466716; 452922; 485247; 472448; 477483; 506798; 492265; 131121; 478482; 498592; 477977; 480065; 498624; 472330; 501628; 499613; 444266; 500304; 488640; 500243; 171389; 304373; 129645; 493917; 481233; 492200; 422434; 489012; 501298; 448178; 497008; 475486; 429405; 465650; 503357; 93289; 458738; 444264; 500588; 293684; 486335
AA4 (3): 505581; 488134; 489358
AA5 (1): 498242
AA6 (1): 497452
AA7 (2): 481758; 131887
AA8 (4): 50638; 7308; 496973; 505611
AA8+AA3 (1): 496243
AA8+AA3+CBM1 (1): 501551
AA9 (23): 487904; 482576; 444379; 422534; 312445; 298672; 476078; 456809; 459054; 473636; 185145; 465760; 439706; 499474; 7700; 180943; 448109; 343670; 451200; 470059; 491723; 456396; 486127
AA9+CBM1 (4): 278198; 144009; 497015; 89644
AA11 (4): 464082; 507660; 469588; 203879
AA12 (3): 210454; 339442; 52107
AA13+CBM20 (1): 326361
AA14 (1): 483832
AA16 (1): 33942
CBM1+GH5 (1): 363598
CBM1+GH6 (1): 498702
CBM13 (2): 503884; 491475
CBM18+CBM18 (2): 483058; 498603
CBM18+CE4 (1): 489251
CBM18+CE4+CBM18+CBM18 (1): 481354
CBM18+GH16 (1): 260955
CBM18+GH18 (1): 509982
CBM21 (1): 494805
CBM48 (2): 452771; 469612
CBM48+GH13 (1): 448921
CBM50 (4): 116946; 481227; 484928; 406738
CBM50+CBM18 (1): 501693
CBM50+CBM18+GH18 (1): 217975
CBM50+CBM50 (1): 323738
CBM50+CBM50+CBM18+GH18 (1): 510151
CBM50+CBM50+CBM50 (1): 488305
CBM52 (1): 499256
CBMnc (1): 252204

The entry described above is Hypoxylon fuscum CBS 119018 v1.0 (Hypfus1).